Tricarboxylic acid cycle in Acinetobacter bereziniae LMG 1003 = CIP 70.12

Class: Carbohydrate metabolism. Proteins placed by automatic annotation (unreviewed entries).

Sub-pathway: (S)-malate from fumarate
Step 1 of 1: fumarate hydratase (EC 4.2.1.2). Genes: fumC (F938_00395, N9F7R1)
  (S)-malate = fumarate + H2O [RHEA:12460]

Sub-pathway: oxaloacetate from (S)-malate (quinone route)
Step 1 of 1: malate dehydrogenase (quinone) (EC 1.1.5.4). Genes: mqo (F938_00615, N9F6E3)
  (S)-malate + a quinone = a quinol + oxaloacetate [RHEA:46012]

Sub-pathway: isocitrate from oxaloacetate
Step 1 of 2: citrate synthase (unknown stereospecificity) (EC 2.3.3.16); citrate (Si)-synthase (EC 2.3.3.1). Genes: F938_02985 (N9EA92)
  oxaloacetate + acetyl-CoA + H2O = citrate + CoA + H(+) [RHEA:16845]
Step 1 of 2: citrate synthase (unknown stereospecificity) (EC 2.3.3.16); citrate (Si)-synthase (EC 2.3.3.1); 2-methylcitrate synthase (EC 2.3.3.5). Genes: F938_00521 (N9F124)
  oxaloacetate + acetyl-CoA + H2O = citrate + CoA + H(+) [RHEA:16845]
  propanoyl-CoA + oxaloacetate + H2O = (2S,3S)-2-methylcitrate + CoA + H(+) [RHEA:23780]
Step 2 of 2: aconitate hydratase (EC 4.2.1.3). Genes: F938_01846 (N9DH49)
  citrate = D-threo-isocitrate [RHEA:10336]
Step 2 of 2: aconitate hydratase (EC 4.2.1.3); 2-methylisocitrate dehydratase (EC 4.2.1.99). Genes: F938_00619 (N9DQA0)
  citrate = D-threo-isocitrate [RHEA:10336]
  (2S,3R)-3-hydroxybutane-1,2,3-tricarboxylate = 2-methyl-cis-aconitate + H2O [RHEA:17941]

Sub-pathway: succinate from succinyl-CoA (ligase route)
Step 1 of 1: succinate--CoA ligase (ADP-forming) (EC 6.2.1.5); succinate--CoA ligase (GDP-forming) (EC 6.2.1.4). Genes: sucC (F938_02977, N9D1U7), sucD (F938_02976, N9EGB8)
  succinate + ATP + CoA = succinyl-CoA + ADP + phosphate [RHEA:17661]
  GTP + succinate + CoA = succinyl-CoA + GDP + phosphate [RHEA:22120]

Not placed at a step:
Other members. Genes: F938_02983 (N9D126)
